Choline O-acetyltransferase (ChAT, UniProt Q9VE41)

Organism: Drosophila melanogaster
EC: 2.3.1.6

Reactions catalysed
Choline => Acetylcholine 

Function
Catalyzes the reversible synthesis of acetylcholine (ACh) from acetyl CoA and choline at cholinergic synapses.